EMBL GEMs Olsenella scatoligenes SK9K4: Alternate Carbon Metabolism
Organism: Olsenella scatoligenes SK9K4
76 reactions and 68 genes.
The model file names no subsystems; reactions are grouped by the subsystem or pathway that their identifiers have in BiGG, VMH, KEGG or MetaCyc, so a group may be only a fragment of its pathway.

1. Arabinose-5-phosphate isomerase (A5PISO), EC 5.3.1.13
   D-Ribulose 5-phosphate <-> D-Arabinose 5-phosphate  (cytosol)
   Genes: WP_032111300.1

2. Alpha-amylase (AAMYL)
   1,4-alpha-D-glucan -> Maltohexaose  (cytosol)
   Genes: WP_059052992.1

3. Amylomaltase (maltohexaose) (AMALT4), EC 2.4.1.25
   Maltose + Maltohexaose -> D-Glucose + Maltoheptaose  (cytosol)
   Genes: WP_059053015.1

4. Maltodextrin glucosidase (maltoheptaose) (MLTG5), EC 3.2.1.20
   H2O + Maltoheptaose -> D-Glucose + Maltohexaose  (cytosol)
   Genes: WP_059053387.1 or WP_082667343.1

5. Maltodextrin glucosidase (maltohexaose) (MLTG4), EC 3.2.1.20
   H2O + Maltohexaose -> D-Glucose + Maltopentaose  (cytosol)
   Genes: WP_059053387.1 or WP_082667343.1

6. Amylomaltase (maltopentaose) (AMALT3), EC 2.4.1.25
   Maltose + Maltopentaose -> D-Glucose + Maltohexaose  (cytosol)
   Genes: WP_059053015.1

7. Maltodextrin phosphorylase (maltohexaose) (MLTP2), EC 2.4.1.1
   Maltohexaose + Phosphate <-> D-Glucose 1-phosphate + Maltopentaose  (cytosol)
   Genes: WP_059053017.1

8. Maltodextrin phosphorylase (maltopentaose) (MLTP1), EC 2.4.1.1
   Maltopentaose + Phosphate <-> D-Glucose 1-phosphate + Maltotetraose  (cytosol)
   Genes: WP_059053017.1

9. Maltodextrin phosphorylase (maltoheptaose) (MLTP3), EC 2.4.1.1
   Maltoheptaose + Phosphate <-> D-Glucose 1-phosphate + Maltohexaose  (cytosol)
   Genes: WP_059053017.1

10. Phosphoglucomutase (PGMT), EC 5.4.2.5
   D-Glucose 1-phosphate <-> D-Glucose 6-phosphate  (cytosol)
   Genes: WP_059052393.1 or WP_059053285.1 or WP_059056025.1 or WP_082667225.1 or WP_082667323.1

11. Alpha,alpha-trehalose-phosphate synthase (UDP-forming) (TRE6PS), EC 2.4.1.15
   D-Glucose 6-phosphate + UDPglucose -> H+ + Alpha,alpha'-Trehalose 6-phosphate + UDP  (cytosol)

12. Trehalose-6-phosphate hydrolase (TRE6PH), EC 3.2.1.93
   H2O + Alpha,alpha'-Trehalose 6-phosphate -> D-Glucose 6-phosphate + D-Glucose  (cytosol)
   Genes: WP_059052859.1 or WP_082667343.1

13. UDPglucose--hexose-1-phosphate uridylyltransferase (UGLT), EC 2.7.7.12
   Alpha-D-Galactose 1-phosphate + UDPglucose <-> D-Glucose 1-phosphate + UDPgalactose  (cytosol)

14. UDPglucose 4-epimerase (UDPG4E), EC 5.1.3.2
   UDPglucose <-> UDPgalactose  (cytosol)
   Genes: WP_059053024.1

15. Amylomaltase (maltotetraose) (AMALT2), EC 2.4.1.25
   Maltose + Maltotetraose -> D-Glucose + Maltopentaose  (cytosol)
   Genes: WP_059053015.1

16. Maltodextrin glucosidase (maltopentaose) (MLTG3), EC 3.2.1.74
   H2O + Maltopentaose -> D-Glucose + Maltotetraose  (cytosol)
   Genes: WP_059053387.1 or WP_082667343.1

17. Maltodextrin glucosidase (maltotetraose) (MLTG2)
   H2O + Maltotetraose -> D-Glucose + Maltotriose  (cytosol)
   Genes: WP_059053387.1 or WP_082667343.1

18. Amylomaltase (maltotriose) (AMALT1), EC 2.4.1.25
   Maltose + Maltotriose -> D-Glucose + Maltotetraose  (cytosol)
   Genes: WP_059053015.1

19. Maltodextrin glucosidase (maltotriose) (MLTG1), EC 3.2.1.20
   H2O + Maltotriose -> D-Glucose + Maltose  (cytosol)
   Genes: WP_059053387.1 or WP_082667343.1

20. Maltose trehalose isomerase (MTI), EC 5.4.99.16
   Trehalose <-> Maltose  (cytosol)
   Genes: WP_059052859.1

21. Alcohol dehydrogenase (butanol) (ALCD4), EC 1.1.1, 1.1.1.-
   Nicotinamide adenine dinucleotide + Butanol <-> Butanal + H+ + Nicotinamide adenine dinucleotide - reduced  (cytosol)
   Genes: WP_082667270.1

22. Altronate hydrolase (ALTRH), EC 4.2.1.7
   D-Altronate -> 2-Dehydro-3-deoxy-D-gluconate + H2O  (cytosol)
   Genes: WP_059053921.1 or WP_082667252.1

23. 2-dehydro-3-deoxygluconokinase (DDGLK), EC 2.7.1.45
   2-Dehydro-3-deoxy-D-gluconate + ATP -> 2-Dehydro-3-deoxy-D-gluconate 6-phosphate + ADP + H+  (cytosol)

24. N-acetylmannosamine 6-phosphate epimerase (AMANAPEr), EC 5.1.3.9
   N-Acetyl-D-mannosamine 6-phosphate <-> N-Acetyl-D-glucosamine 6-phosphate  (cytosol)
   Genes: WP_059054812.1

25. N-acetylglucosamine-6-phosphate deacetylase (AGDC), EC 3.5.1.25
   N-Acetyl-D-glucosamine 6-phosphate + H2O -> Acetate + D-Glucosamine 6-phosphate  (cytosol)
   Genes: WP_059053345.1

26. Glucosamine-6-phosphate deaminase (G6PDA), EC 3.5.99.6
   D-Glucosamine 6-phosphate + H2O -> D-Fructose 6-phosphate + Ammonium  (cytosol)
   Genes: WP_059052844.1 or WP_059053343.1

27. D-fructose 6-phosphate phosphatase (F6PP)
   D-Fructose 6-phosphate + H2O -> D-Fructose + Phosphate  (cytosol)
   Genes: WP_059055258.1

28. Hexokinase (D-fructose:ATP) (HEX7), EC 2.7.1.4
   ATP + D-Fructose -> ADP + D-Fructose 6-phosphate + H+  (cytosol)
   Genes: WP_059055290.1

29. Mannose-6-phosphate isomerase (MAN6PI), EC 5.3.1.8
   D-Mannose 6-phosphate <-> D-Fructose 6-phosphate  (cytosol)
   Genes: WP_059053295.1

30. Arginine deiminase (ARGDr), EC 3.5.3.6
   L-Arginine + H2O -> L-Citrulline + Ammonium  (cytosol)
   Genes: WP_059054539.1 or WP_059055087.1

31. 3,5-cyclic-nucleotide phosphodiesterase (CDGUNPD)
   H2O + Cyclic diguanosine monophosphate -> H+ + 5-Phosphoguanylyl(3->5)guanosine  (cytosol)
   Genes: WP_059054738.1 or WP_082667202.1

32. Cytidine hydrolase (CYTDH), EC 3.2.2.8
   Cytidine + H2O -> Cytosine + D-Ribose  (cytosol)
   Genes: WP_059055237.1

33. Ribokinase (RBK), EC 2.7.1.15
   ATP + D-Ribose -> ADP + H+ + Alpha-D-Ribose 5-phosphate  (cytosol)
   Genes: WP_059053710.1 or WP_059054868.1 or WP_082667338.1

34. Phosphopentomutase (PPM), EC 5.4.2, 5.4.2.2, 5.4.2.7
   Alpha-D-Ribose 1-phosphate <-> Alpha-D-Ribose 5-phosphate  (cytosol)
   Genes: WP_059052393.1 or WP_059052822.1

35. Ribose 5-phosphate phosphatase (R5PP)
   H2O + Alpha-D-Ribose 5-phosphate -> Phosphate + D-Ribose  (cytosol)
   Genes: WP_059055258.1

36. Deoxyribokinase (DRBK), EC 2.7.1.15
   ATP + Deoxyribose -> 2-Deoxy-D-ribose 5-phosphate + ADP + H+  (cytosol)
   Genes: WP_059053710.1

37. Deoxyribose-phosphate aldolase (DRPA), EC 4.1.2.4
   2-Deoxy-D-ribose 5-phosphate -> Acetaldehyde + Glyceraldehyde 3-phosphate  (cytosol)
   Genes: WP_059052820.1

38. Tagatose-bisphosphate aldolase (TGBPA), EC 4.1.2.40
   D-Tagatose 1,6-biphosphate <-> Dihydroxyacetone phosphate + Glyceraldehyde 3-phosphate  (cytosol)

39. Glycerol-3-phosphate dehydrogenase (NADP) (G3PD2), EC 1.1.1.94
   Glycerol 3-phosphate + Nicotinamide adenine dinucleotide phosphate <-> Dihydroxyacetone phosphate + H+ + Nicotinamide adenine dinucleotide phosphate - reduced  (cytosol)
   Genes: WP_072354695.1

40. Rhamnulose-1-phosphate aldolase (RMPA), EC 4.1.2.19
   L-Rhamnulose 1-phosphate <-> Dihydroxyacetone phosphate + L-Lactaldehyde  (cytosol)
   Genes: WP_059055065.1

41. Lactaldehyde dehydrogenase (LCADi), EC 1.2.1.22
   H2O + L-Lactaldehyde + Nicotinamide adenine dinucleotide -> 2 H+ + L-Lactate + Nicotinamide adenine dinucleotide - reduced  (cytosol)
   Genes: WP_082667270.1

42. Lacaldehyde reductase (S-propane-1,2-diol forming) (LCARS), EC 1.1.1.77
   H+ + L-Lactaldehyde + Nicotinamide adenine dinucleotide - reduced <-> (S)-Propane-1,2-diol + Nicotinamide adenine dinucleotide  (cytosol)
   Genes: WP_059054737.1

43. Phosphopentomutase 2 (deoxyribose) (PPM2), EC 5.4.2.7
   2-Deoxy-D-ribose 1-phosphate <-> 2-Deoxy-D-ribose 5-phosphate  (cytosol)
   Genes: WP_059052822.1

44. Beta-fructofuranosidase (FFSD), EC 3.2.1.26
   H2O + Sucrose 6-phosphate -> D-Fructose + D-Glucose 6-phosphate  (cytosol)
   Genes: WP_070807532.1

45. Fructose-1-phosphate kinase (FRUK), EC 2.7.1.56
   ATP + D-Fructose 1-phosphate -> ADP + D-Fructose 1,6-bisphosphate + H+  (cytosol)
   Genes: WP_059054998.1

46. Galactarate dehydratase (GALCTD), EC 4.2.1.42
   D-Galactarate -> 5-Dehydro-4-deoxy-D-glucarate + H2O  (cytosol)
   Genes: WP_082667252.1

47. 5-dehydro-4-deoxyglucarate aldolase (GLCRAL), EC 4.1.2.20
   5-Dehydro-4-deoxy-D-glucarate -> 2-Hydroxy-3-oxopropanoate + Pyruvate  (cytosol)

48. Hydroxypyruvate isomerase (HPYRI), EC 5.3.1.22
   Hydroxypyruvate <-> 2-Hydroxy-3-oxopropanoate  (cytosol)
   Genes: WP_059053127.1

49. A-galactosidase (melibiose) (GALS3), EC 3.2.1.22
   H2O + Melibiose -> D-Galactose + D-Glucose  (cytosol)
   Genes: WP_059053387.1 or WP_059054702.1

50. Galactokinase (GALKr), EC 2.7.1.6
   ATP + D-Galactose <-> ADP + Alpha-D-Galactose 1-phosphate + H+  (cytosol)
   Genes: WP_059054644.1

51. Glucuronate isomerase (D-galacturonate) (GUI2), EC 5.3.1.12
   D-Galacturonate <-> D-Tagaturonate  (cytosol)

52. Tagaturonate reductase (TAGURr), EC 1.1.1.58
   D-Altronate + Nicotinamide adenine dinucleotide <-> H+ + Nicotinamide adenine dinucleotide - reduced + D-Tagaturonate  (cytosol)

53. Hydroxypyruvate reductase (NADH) (HPYRRx), EC 1.1.1.81
   H+ + Hydroxypyruvate + Nicotinamide adenine dinucleotide - reduced -> (R)-Glycerate + Nicotinamide adenine dinucleotide  (cytosol)
   Genes: WP_082667253.1

54. Ketoinositol reductase (INOSR)
   Myo-Inositol + Nicotinamide adenine dinucleotide phosphate <-> H+ + Nicotinamide adenine dinucleotide phosphate - reduced + 2-Inosose  (cytosol)
   Genes: WP_082667295.1

55. B-galactosidase (LACZ), EC 3.2.1.23
   H2O + Lactose -> D-Galactose + D-Glucose  (cytosol)
   Genes: WP_059055004.1 or WP_070807622.1

56. B-galactosidase (LACZpp), EC 3.2.1.23
   H2O + Lactose -> D-Galactose + D-Glucose  (periplasm)
   Genes: WP_059055068.1 or WP_070807622.1

57. 2-methylcitrate dehydratase (MCITD), EC 4.2.1.79
   2-Methylcitrate -> Cis-2-Methylaconitate + H2O  (cytosol)

58. 2-methylisocitrate dehydratase (MICITDr), EC 4.2.1.99
   Cis-2-Methylaconitate + H2O <-> Methylisocitrate  (cytosol)
   Genes: WP_082667266.1

59. 2-Oxobutanoate formate lyase (OBTFL), EC 2.3.1.54
   2-Oxobutanoate + Coenzyme A -> Formate + Propanoyl-CoA  (cytosol)
   Genes: WP_059055005.1 or (WP_059052901.1 and WP_070807525.1) or (WP_059053623.1 and WP_059054957.1) or (WP_059055005.1 and WP_059055006.1)

60. Phosphate acetyltransferase (PTA2), EC 2.3.1.8
   Phosphate + Propanoyl-CoA -> Coenzyme A + Propanoyl phosphate  (cytosol)
   Genes: WP_059054558.1

61. Propionate kinase (PPAKr), EC 2.7.2.15
   ADP + Propanoyl phosphate <-> ATP + Propionate (n-C3:0)  (cytosol)
   Genes: WP_059054570.1

62. Acetate-CoA ligase (ADP-forming) (ACCOAL), EC 6.2.1.13
   ATP + Coenzyme A + Propionate (n-C3:0) -> ADP + Phosphate + Propanoyl-CoA  (cytosol)

63. Phenylacetate-CoA ligase (PACCOAL), EC 6.2.1.30
   ATP + Coenzyme A + Phenylacetic acid -> AMP + Phenylacetyl-CoA + Diphosphate  (cytosol)
   Genes: WP_082667289.1

64. Phosphofructokinase (PFK_2), EC 2.7.1.56
   ATP + D-Tagatose 6-phosphate -> ADP + H+ + D-Tagatose 1,6-biphosphate  (cytosol)
   Genes: WP_059054759.1 or WP_059054960.1 or WP_059056113.1

65. Phosphoglycolate phosphatase (PGLYCP), EC 3.1.3.18
   2-Phosphoglycolate + H2O -> Glycolate + Phosphate  (cytosol)
   Genes: WP_059053726.1 or WP_059054324.1 or WP_082667323.1

66. Phosphomannomutase (PMANM), EC 5.4.2.8
   D-Mannose 1-phosphate <-> D-Mannose 6-phosphate  (cytosol)
   Genes: WP_059052393.1 or WP_059053457.1

67. Mannose 6-phosphate phosphatase (MN6PP)
   H2O + D-Mannose 6-phosphate -> D-Mannose + Phosphate  (cytosol)
   Genes: WP_059055258.1

68. Hexokinase (D-mannose:ATP) (HEX4), EC 2.7.1.7
   ATP + D-Mannose -> ADP + H+ + D-Mannose 6-phosphate  (cytosol)

69. L-rhamnose isomerase (RMI), EC 5.3.1.14
   L-Rhamnose <-> L-Rhamnulose  (cytosol)
   Genes: WP_059055064.1

70. Rhamnulokinase (RMK), EC 2.7.1.5
   ATP + L-Rhamnulose -> ADP + H+ + L-Rhamnulose 1-phosphate  (cytosol)
   Genes: WP_059055063.1

71. Sucrose hydrolyzing enzyme (SUCR), EC 3.2.1.48
   H2O + Sucrose -> D-Fructose + D-Glucose  (cytosol)
   Genes: WP_070807532.1 or WP_082667343.1

72. Uridine hydrolase (URIH), EC 3.2.2.3
   H2O + Uridine -> D-Ribose + Uracil  (cytosol)
   Genes: WP_059055237.1

73. 3-methyl-2-oxobutanoate dehydrogenase (ferredoxin) (VOR2b)
   3-Methyl-2-oxobutanoate + Coenzyme A + Ferredoxin (oxidized form 4:2) <-> CO2 + H+ + Isobutyryl-CoA + Ferredoxin (reduced form 4:2)  (cytosol)

74. Glycerol-3-phosphatase (G3PT), EC 3.1.3.21
   Glycerol 3-phosphate + H2O -> Glycerol + Phosphate  (cytosol)
   Genes: WP_059055258.1

75. Glycerol dehydrogenase (GLYCDx), EC 1.1.1.6
   Glycerol + Nicotinamide adenine dinucleotide -> Dihydroxyacetone + H+ + Nicotinamide adenine dinucleotide - reduced  (cytosol)
   Genes: WP_059052909.1 or WP_059053901.1

76. Glycerol kinase (GLYK), EC 2.7.1.30
   ATP + Glycerol -> ADP + Glycerol 3-phosphate + H+  (cytosol)
   Genes: WP_059053274.1 or WP_059054976.1